Pathway: Glycine, serine and threonine metabolism - Mycolicibacterium farcinogenes
KEGG pathway mfg00260
Organism: Mycolicibacterium farcinogenes (Prokaryotes > Bacteria > Actinomycetota > Mycolicibacterium)
Genes are placed on KEGG's reference pathway by orthology. The organism may not use every step.
Class: Metabolism > Amino acid metabolism

Serine is derived from 3-phospho-D-glycerate, an intermediate of glycolysis, and glycine is derived from serine. Threonine is an essential amino acid, which animals cannot synthesize. In bacteria and plants, threonine is derived from aspartate.

Threonine biosynthesis, aspartate => homoserine => threonine (module M00018, complete in this genome):
1. L-Aspartate => 4-Phospho-L-aspartate. ATP + L-Aspartate <=> ADP + 4-Phospho-L-aspartate (R00480, EC 2.7.2.4). Catalysed by aspartate kinase: K6L26_03965.
2. 4-Phospho-L-aspartate => L-Aspartate 4-semialdehyde. L-Aspartate 4-semialdehyde + Orthophosphate + NADP+ <=> 4-Phospho-L-aspartate + NADPH + H+ (R02291, EC 1.2.1.11). Catalysed by aspartate-semialdehyde dehydrogenase: K6L26_03970.
3. L-Aspartate 4-semialdehyde <=> L-Homoserine. L-Homoserine + NAD+ <=> L-Aspartate 4-semialdehyde + NADH + H+ (R01773, EC 1.1.1.3). Catalysed by homoserine dehydrogenase: K6L26_10365. Alternatively: L-Homoserine + NADP+ <=> L-Aspartate 4-semialdehyde + NADPH + H+ (R01775, EC 1.1.1.3). Catalysed by homoserine dehydrogenase: K6L26_10365.
4. L-Homoserine => O-Phospho-L-homoserine. ATP + L-Homoserine <=> ADP + O-Phospho-L-homoserine (R01771, EC 2.7.1.39). Catalysed by homoserine kinase: thrB (K6L26_10375).
5. O-Phospho-L-homoserine => L-Threonine. O-Phospho-L-homoserine + H2O <=> L-Threonine + Orthophosphate (R01466, EC 4.2.3.1). Catalysed by threonine synthase: thrC (K6L26_10370).

Ectoine biosynthesis, aspartate => ectoine (module M00033, complete in this genome):
1. L-Aspartate => 4-Phospho-L-aspartate. Reaction R00480 (K6L26_03965), as in step 1 of module M00018.
2. 4-Phospho-L-aspartate => L-Aspartate 4-semialdehyde. Reaction R02291 (K6L26_03970), as in step 2 of module M00018.
3. L-Aspartate 4-semialdehyde => L-2,4-Diaminobutanoate. L-Glutamate + L-Aspartate 4-semialdehyde <=> 2-Oxoglutarate + L-2,4-Diaminobutanoate (R06977, EC 2.6.1.76). Catalysed by diaminobutyrate-2-oxoglutarate transaminase: K6L26_05165, ectB (K6L26_14245).
4. L-2,4-Diaminobutanoate => N(gamma)-Acetyldiaminobutyrate. L-2,4-Diaminobutanoate + Acetyl-CoA <=> N(gamma)-Acetyldiaminobutyrate + CoA (R06978, EC 2.3.1.178). Catalysed by L-2,4-diaminobutyric acid acetyltransferase: ectA (K6L26_14240).
5. N(gamma)-Acetyldiaminobutyrate => Ectoine. N(gamma)-Acetyldiaminobutyrate <=> H2O + Ectoine (R06979, EC 4.2.1.108). Catalysed by L-ectoine synthase: K6L26_14250.

Serine biosynthesis, glycerate-3P => serine (module M00020, complete in this genome):
1. 3-Phospho-D-glycerate <=> 3-Phosphonooxypyruvate. 3-Phospho-D-glycerate + NAD+ <=> 3-Phosphonooxypyruvate + NADH + H+ (R01513, EC 1.1.1.95). Catalysed by D-3-phosphoglycerate dehydrogenase / 2-oxoglutarate reductase: serA (K6L26_20905).
2. 3-Phosphonooxypyruvate <=> O-Phospho-L-serine. O-Phospho-L-serine + 2-Oxoglutarate <=> 3-Phosphonooxypyruvate + L-Glutamate (R04173, EC 2.6.1.52). Catalysed by phosphoserine aminotransferase: serC (K6L26_06855).
3. O-Phospho-L-serine => L-Serine. O-Phospho-L-serine + H2O <=> L-Serine + Orthophosphate (R00582, EC 3.1.3.3). Catalysed by phosphoserine phosphatase: serB (K6L26_21150).

Glycine cleavage system (module M00621, complete in this genome):
1. Glycine + Lipoylprotein <=> [Protein]-S8-aminomethyldihydrolipoyllysine + CO2 (R03425, EC 1.4.4.2). Catalysed by glycine cleavage system P protein (glycine dehydrogenase): gcvP (K6L26_15335).
2. [Protein]-S8-aminomethyldihydrolipoyllysine + Tetrahydrofolate <=> Dihydrolipoylprotein + 5,10-Methylenetetrahydrofolate + Ammonia (R04125, EC 2.1.2.10). Catalysed by glycine cleavage system T protein (aminomethyltransferase): gcvT (K6L26_13385).
3. Dihydrolipoylprotein => Lipoylprotein. Dihydrolipoylprotein + NAD+ <=> Lipoylprotein + NADH + H+ (R03815, EC 1.8.1.4). Catalysed by dihydrolipoyl dehydrogenase: lpdA (K6L26_27075).
4. From the substrate of step 2: Glycine + Tetrahydrofolate => Ammonia + 5,10-Methylenetetrahydrofolate. Glycine + Tetrahydrofolate + NAD+ <=> 5,10-Methylenetetrahydrofolate + Ammonia + CO2 + NADH + H+ (R01221, EC 1.4.1.27). Catalysed by glycine cleavage system P protein (glycine dehydrogenase): gcvP; dihydrolipoyl dehydrogenase: lpdA; glycine cleavage system T protein (aminomethyltransferase): gcvT; glycine cleavage system H protein: gcvH (K6L26_15310).

Cysteine biosynthesis, homocysteine + serine => cysteine (module M00338, complete in this genome):
1. L-Serine + L-Homocysteine => L-Cystathionine. L-Serine + L-Homocysteine <=> L-Cystathionine + H2O (R01290, EC 4.2.1.22). Catalysed by cystathionine beta-synthase: K6L26_08815.
2. L-Cystathionine <=> L-Cysteine. L-Cystathionine + H2O <=> L-Cysteine + Ammonia + 2-Oxobutanoate (R01001, EC 4.4.1.1). Catalysed by cystathionine gamma-lyase: K6L26_20815.

Further reactions:
Glycine <=> L-Serine. 5,10-Methylenetetrahydrofolate + Glycine + H2O <=> Tetrahydrofolate + L-Serine (R00945, EC 2.1.2.1). Catalysed by glycine hydroxymethyltransferase: K6L26_08935.
L-Serine => Pyruvate. L-Serine <=> Pyruvate + Ammonia (R00220, EC 4.3.1.17, 4.3.1.19). Catalysed by L-serine dehydratase: K6L26_28330; threonine dehydratase: K6L26_15755, ilvA (K6L26_17525).
Betaine aldehyde => Betaine. Betaine aldehyde + NAD+ + H2O <=> Betaine + NADH + 2 H+ (R02565, EC 1.2.1.8). Catalysed by betaine-aldehyde dehydrogenase: K6L26_24155.
Betaine aldehyde => Betaine. Betaine aldehyde + NADP+ + H2O <=> Betaine + NADPH + 2 H+ (R02566, EC 1.2.1.8). Catalysed by betaine-aldehyde dehydrogenase: K6L26_24155.
L-2,4-Diaminobutanoate => 1,3-Diaminopropane. L-2,4-Diaminobutanoate <=> 1,3-Diaminopropane + CO2 (R07650, EC 4.1.1.86). Catalysed by L-2,4-diaminobutyrate decarboxylase: K6L26_05170.
Ectoine => 5-Hydroxyectoine. Ectoine + 2-Oxoglutarate + Oxygen <=> 5-Hydroxyectoine + Succinate + CO2 (R08050, EC 1.14.11.55). Catalysed by ectoine hydroxylase: thpD (K6L26_14255).
L-Threonine <=> Glycine. L-Threonine <=> Glycine + Acetaldehyde (R00751, EC 4.1.2.48). Catalysed by threonine aldolase: K6L26_12815.
Aminoacetone => Methylglyoxal. Aminoacetone + H2O + Oxygen <=> Methylglyoxal + Ammonia + Hydrogen peroxide (R02529, EC 1.4.3.21, 1.4.3.4). Catalysed by monoamine oxidase: K6L26_16370, K6L26_22540, K6L26_30410; primary-amine oxidase: K6L26_07055, K6L26_14480, K6L26_20295.
Glycine <=> L-Allothreonine. L-Allothreonine <=> Glycine + Acetaldehyde (R06171, EC 4.1.2.48). Catalysed by threonine aldolase: K6L26_12815.
L-Threonine => 2-Oxobutanoate. L-Threonine <=> 2-Oxobutanoate + Ammonia (R00996, EC 4.3.1.19). Catalysed by threonine dehydratase: K6L26_15755, ilvA.
L-Serine => L-Cysteine. L-Serine + Hydrogen sulfide <=> L-Cysteine + H2O (R00891, EC 4.2.1.22). Catalysed by cystathionine beta-synthase: K6L26_08815.
L-Serine => Phosphatidylserine. CDP-diacylglycerol + L-Serine <=> CMP + Phosphatidylserine (R01800, EC 2.7.8.8). Catalysed by CDP-diacylglycerol---serine O-phosphatidyltransferase: pssA (K6L26_27280).
L-Serine => L-Tryptophan. L-Serine + Indoleglycerol phosphate <=> L-Tryptophan + D-Glyceraldehyde 3-phosphate + H2O (R02722, EC 4.2.1.20). Catalysed by tryptophan synthase alpha chain: trpA (K6L26_17325); tryptophan synthase beta chain: trpB (K6L26_17330); tryptophan synthase beta chain: K6L26_16915.
D-Glycerate => 2-Phospho-D-glycerate. D-Glycerate + ATP <=> 2-Phospho-D-glycerate + ADP (R08572, EC 2.7.1.165). Catalysed by glycerate 2-kinase: K6L26_20275.
2-Phospho-D-glycerate <=> 3-Phospho-D-glycerate (R01518, EC 5.4.2.11). Catalysed by 2,3-bisphosphoglycerate-dependent phosphoglycerate mutase: K6L26_26925.

Modules complete in this genome:
Serine biosynthesis, glycerate-3P => serine (M00020)
Ectoine biosynthesis, aspartate => ectoine (M00033)
Cysteine biosynthesis, homocysteine + serine => cysteine (M00338)
Threonine biosynthesis, aspartate => homoserine => threonine (M00018)
Glycine cleavage system (M00621)
